Pathway: Fatty acid biosynthesis - Piliocolobus tephrosceles (Ugandan red Colobus)
KEGG pathway pteh00061
Organism: Piliocolobus tephrosceles (Ugandan red Colobus) (Eukaryotes > Animals > Mammals > Primates)
Projected from a reference pathway through KEGG orthologs, so not all of it need apply to this organism.
Class: Metabolism > Lipid metabolism

## Fatty acid biosynthesis, elongation (module M00083, complete in this genome)
Step 1: Acetyl-[acyl-carrier protein] + Malonyl-[acyl-carrier protein] => Acetoacetyl-[acp]. Acetyl-[acyl-carrier protein] + Malonyl-[acyl-carrier protein] <=> Acetoacetyl-[acp] + CO2 + Acyl-carrier protein (R04355, EC 2.3.1.179, 2.3.1.85). Catalysed by fatty acid synthase, animal type: FASN (111527639); 3-oxoacyl-[acyl-carrier-protein] synthase II: OXSM (111539458).
Step 2: Acetoacetyl-[acp] <=> (3R)-3-Hydroxybutanoyl-[acyl-carrier protein]. (3R)-3-Hydroxybutanoyl-[acyl-carrier protein] + NADP+ <=> Acetoacetyl-[acp] + NADPH + H+ (R04533, EC 2.3.1.85, 1.1.1.-). Catalysed by fatty acid synthase, animal type: FASN; carbonyl reductase 4 / 3-oxoacyl-[acyl-carrier protein] reductase beta subunit: CBR4 (111553776), 111537906.
Step 3: (3R)-3-Hydroxybutanoyl-[acyl-carrier protein] <=> But-2-enoyl-[acyl-carrier protein]. (3R)-3-Hydroxybutanoyl-[acyl-carrier protein] <=> But-2-enoyl-[acyl-carrier protein] + H2O (R04428, EC 2.3.1.85, 4.2.1.-). Catalysed by fatty acid synthase, animal type: FASN; 3-hydroxyacyl-thioester dehydratase, animal type: HTD2 (111534122).
Step 4: But-2-enoyl-[acyl-carrier protein] <=> Butyryl-[acp]. Butyryl-[acp] + NADP+ <=> But-2-enoyl-[acyl-carrier protein] + NADPH + H+ (R04430, EC 2.3.1.85, 1.3.1.-). Catalysed by fatty acid synthase, animal type: FASN; mitochondrial enoyl-[acyl-carrier protein] reductase / trans-2-enoyl-CoA reductase: MECR (111547589).
Step 5: Butyryl-[acp] + Malonyl-[acyl-carrier protein] => 3-Oxohexanoyl-[acp]. Butyryl-[acp] + Malonyl-[acyl-carrier protein] <=> 3-Oxohexanoyl-[acp] + CO2 + Acyl-carrier protein (R04952, EC 2.3.1.179, 2.3.1.85). Catalysed by fatty acid synthase, animal type: FASN; 3-oxoacyl-[acyl-carrier-protein] synthase II: OXSM.
Step 6: 3-Oxohexanoyl-[acp] <=> (3R)-3-Hydroxyhexanoyl-[acyl-carrier protein]. (3R)-3-Hydroxyhexanoyl-[acyl-carrier protein] + NADP+ <=> 3-Oxohexanoyl-[acp] + NADPH + H+ (R04953, EC 2.3.1.85, 1.1.1.-). Catalysed by fatty acid synthase, animal type: FASN; carbonyl reductase 4 / 3-oxoacyl-[acyl-carrier protein] reductase beta subunit: CBR4, 111537906.
Step 7: (3R)-3-Hydroxyhexanoyl-[acyl-carrier protein] <=> trans-Hex-2-enoyl-[acp]. (3R)-3-Hydroxyhexanoyl-[acyl-carrier protein] <=> trans-Hex-2-enoyl-[acp] + H2O (R04954, EC 2.3.1.85, 4.2.1.-). Catalysed by fatty acid synthase, animal type: FASN; 3-hydroxyacyl-thioester dehydratase, animal type: HTD2.
Step 8: trans-Hex-2-enoyl-[acp] <=> Hexanoyl-[acp]. Hexanoyl-[acp] + NADP+ <=> trans-Hex-2-enoyl-[acp] + NADPH + H+ (R04956, EC 2.3.1.85, 1.3.1.-). Catalysed by fatty acid synthase, animal type: FASN; mitochondrial enoyl-[acyl-carrier protein] reductase / trans-2-enoyl-CoA reductase: MECR.
Step 9: Hexanoyl-[acp] + Malonyl-[acyl-carrier protein] => 3-Oxooctanoyl-[acp]. Hexanoyl-[acp] + Malonyl-[acyl-carrier protein] <=> 3-Oxooctanoyl-[acp] + CO2 + Acyl-carrier protein (R04957, EC 2.3.1.179, 2.3.1.85). Catalysed by fatty acid synthase, animal type: FASN; 3-oxoacyl-[acyl-carrier-protein] synthase II: OXSM.
Step 10: 3-Oxooctanoyl-[acp] <=> (3R)-3-Hydroxyoctanoyl-[acyl-carrier protein]. (3R)-3-Hydroxyoctanoyl-[acyl-carrier protein] + NADP+ <=> 3-Oxooctanoyl-[acp] + NADPH + H+ (R04536, EC 2.3.1.85, 1.1.1.-). Catalysed by fatty acid synthase, animal type: FASN; carbonyl reductase 4 / 3-oxoacyl-[acyl-carrier protein] reductase beta subunit: CBR4, 111537906.
Step 11: (3R)-3-Hydroxyoctanoyl-[acyl-carrier protein] <=> trans-Oct-2-enoyl-[acp]. (3R)-3-Hydroxyoctanoyl-[acyl-carrier protein] <=> trans-Oct-2-enoyl-[acp] + H2O (R04537, EC 2.3.1.85, 4.2.1.-). Catalysed by fatty acid synthase, animal type: FASN; 3-hydroxyacyl-thioester dehydratase, animal type: HTD2.
Step 12: trans-Oct-2-enoyl-[acp] <=> Octanoyl-[acp]. Octanoyl-[acp] + NADP+ <=> trans-Oct-2-enoyl-[acp] + NADPH + H+ (R04959, EC 2.3.1.85, 1.3.1.-). Catalysed by fatty acid synthase, animal type: FASN; mitochondrial enoyl-[acyl-carrier protein] reductase / trans-2-enoyl-CoA reductase: MECR.
Step 13: Octanoyl-[acp] + Malonyl-[acyl-carrier protein] => 3-Oxodecanoyl-[acp]. Octanoyl-[acp] + Malonyl-[acyl-carrier protein] <=> 3-Oxodecanoyl-[acp] + CO2 + Acyl-carrier protein (R04960, EC 2.3.1.179, 2.3.1.85). Catalysed by fatty acid synthase, animal type: FASN; 3-oxoacyl-[acyl-carrier-protein] synthase II: OXSM.
Step 14: 3-Oxodecanoyl-[acp] <=> (3R)-3-Hydroxydecanoyl-[acyl-carrier protein]. (3R)-3-Hydroxydecanoyl-[acyl-carrier protein] + NADP+ <=> 3-Oxodecanoyl-[acp] + NADPH (R04534, EC 2.3.1.85, 1.1.1.-). Catalysed by fatty acid synthase, animal type: FASN; carbonyl reductase 4 / 3-oxoacyl-[acyl-carrier protein] reductase beta subunit: CBR4, 111537906.
Step 15: (3R)-3-Hydroxydecanoyl-[acyl-carrier protein] <=> trans-Dec-2-enoyl-[acp]. (3R)-3-Hydroxydecanoyl-[acyl-carrier protein] <=> trans-Dec-2-enoyl-[acp] + H2O (R04535, EC 2.3.1.85, 4.2.1.-). Catalysed by fatty acid synthase, animal type: FASN; 3-hydroxyacyl-thioester dehydratase, animal type: HTD2.
Step 16: trans-Dec-2-enoyl-[acp] <=> Decanoyl-[acp]. Decanoyl-[acp] + NADP+ <=> trans-Dec-2-enoyl-[acp] + NADPH + H+ (R04962, EC 2.3.1.85, 1.3.1.-). Catalysed by fatty acid synthase, animal type: FASN; mitochondrial enoyl-[acyl-carrier protein] reductase / trans-2-enoyl-CoA reductase: MECR.
Step 17: Decanoyl-[acp] + Malonyl-[acyl-carrier protein] => 3-Oxododecanoyl-[acp]. Decanoyl-[acp] + Malonyl-[acyl-carrier protein] <=> 3-Oxododecanoyl-[acp] + CO2 + Acyl-carrier protein (R04963, EC 2.3.1.179, 2.3.1.85). Catalysed by fatty acid synthase, animal type: FASN; 3-oxoacyl-[acyl-carrier-protein] synthase II: OXSM.
Step 18: 3-Oxododecanoyl-[acp] <=> (3R)-3-Hydroxydodecanoyl-[acyl-carrier protein]. (3R)-3-Hydroxydodecanoyl-[acyl-carrier protein] + NADP+ <=> 3-Oxododecanoyl-[acp] + NADPH + H+ (R04964, EC 2.3.1.85, 1.1.1.-). Catalysed by fatty acid synthase, animal type: FASN; carbonyl reductase 4 / 3-oxoacyl-[acyl-carrier protein] reductase beta subunit: CBR4, 111537906.
Step 19: (3R)-3-Hydroxydodecanoyl-[acyl-carrier protein] <=> trans-Dodec-2-enoyl-[acp]. (3R)-3-Hydroxydodecanoyl-[acyl-carrier protein] <=> trans-Dodec-2-enoyl-[acp] + H2O (R04965, EC 2.3.1.85, 4.2.1.-). Catalysed by fatty acid synthase, animal type: FASN; 3-hydroxyacyl-thioester dehydratase, animal type: HTD2.
Step 20: trans-Dodec-2-enoyl-[acp] <=> Dodecanoyl-[acyl-carrier protein]. Dodecanoyl-[acyl-carrier protein] + NADP+ <=> trans-Dodec-2-enoyl-[acp] + NADPH + H+ (R04725, EC 2.3.1.85, 1.3.1.-). Catalysed by fatty acid synthase, animal type: FASN; mitochondrial enoyl-[acyl-carrier protein] reductase / trans-2-enoyl-CoA reductase: MECR.
Step 21: Dodecanoyl-[acyl-carrier protein] + Malonyl-[acyl-carrier protein] => 3-Oxotetradecanoyl-[acp]. Dodecanoyl-[acyl-carrier protein] + Malonyl-[acyl-carrier protein] <=> 3-Oxotetradecanoyl-[acp] + CO2 + Acyl-carrier protein (R04726, EC 2.3.1.179, 2.3.1.85). Catalysed by fatty acid synthase, animal type: FASN; 3-oxoacyl-[acyl-carrier-protein] synthase II: OXSM.
Step 22: 3-Oxotetradecanoyl-[acp] <=> (3R)-3-Hydroxytetradecanoyl-[acyl-carrier protein]. (3R)-3-Hydroxytetradecanoyl-[acyl-carrier protein] + NADP+ <=> 3-Oxotetradecanoyl-[acp] + NADPH + H+ (R04566, EC 2.3.1.85, 1.1.1.-). Catalysed by fatty acid synthase, animal type: FASN; carbonyl reductase 4 / 3-oxoacyl-[acyl-carrier protein] reductase beta subunit: CBR4, 111537906.
Step 23: (3R)-3-Hydroxytetradecanoyl-[acyl-carrier protein] <=> trans-Tetradec-2-enoyl-[acp]. (3R)-3-Hydroxytetradecanoyl-[acyl-carrier protein] <=> trans-Tetradec-2-enoyl-[acp] + H2O (R04568, EC 2.3.1.85, 4.2.1.-). Catalysed by fatty acid synthase, animal type: FASN; 3-hydroxyacyl-thioester dehydratase, animal type: HTD2.
Step 24: trans-Tetradec-2-enoyl-[acp] <=> Tetradecanoyl-[acp]. Tetradecanoyl-[acp] + NADP+ <=> trans-Tetradec-2-enoyl-[acp] + NADPH + H+ (R04967, EC 2.3.1.85, 1.3.1.-). Catalysed by fatty acid synthase, animal type: FASN; mitochondrial enoyl-[acyl-carrier protein] reductase / trans-2-enoyl-CoA reductase: MECR.
Step 25: Tetradecanoyl-[acp] + Malonyl-[acyl-carrier protein] => 3-Oxohexadecanoyl-[acp]. Tetradecanoyl-[acp] + Malonyl-[acyl-carrier protein] <=> 3-Oxohexadecanoyl-[acp] + CO2 + Acyl-carrier protein (R04968, EC 2.3.1.179, 2.3.1.85). Catalysed by fatty acid synthase, animal type: FASN; 3-oxoacyl-[acyl-carrier-protein] synthase II: OXSM.
Step 26: 3-Oxohexadecanoyl-[acp] <=> (3R)-3-Hydroxypalmitoyl-[acyl-carrier protein]. (3R)-3-Hydroxypalmitoyl-[acyl-carrier protein] + NADP+ <=> 3-Oxohexadecanoyl-[acp] + NADPH + H+ (R04543, EC 2.3.1.85, 1.1.1.-). Catalysed by fatty acid synthase, animal type: FASN; carbonyl reductase 4 / 3-oxoacyl-[acyl-carrier protein] reductase beta subunit: CBR4, 111537906.
Step 27: (3R)-3-Hydroxypalmitoyl-[acyl-carrier protein] <=> trans-Hexadec-2-enoyl-[acp]. (3R)-3-Hydroxypalmitoyl-[acyl-carrier protein] <=> trans-Hexadec-2-enoyl-[acp] + H2O (R04544, EC 2.3.1.85, 4.2.1.-). Catalysed by fatty acid synthase, animal type: FASN; 3-hydroxyacyl-thioester dehydratase, animal type: HTD2.
Step 28: trans-Hexadec-2-enoyl-[acp] <=> Hexadecanoyl-[acp]. Hexadecanoyl-[acp] + NADP+ <=> trans-Hexadec-2-enoyl-[acp] + NADPH + H+ (R04970, EC 2.3.1.85, 1.3.1.-). Catalysed by fatty acid synthase, animal type: FASN; mitochondrial enoyl-[acyl-carrier protein] reductase / trans-2-enoyl-CoA reductase: MECR.

## Fatty acid biosynthesis, initiation (module M00082, complete in this genome)
Step 1: Acetyl-CoA <=> Malonyl-CoA. ATP + Acetyl-CoA + HCO3- <=> ADP + Orthophosphate + Malonyl-CoA (R00742, EC 6.4.1.2). Catalysed by acetyl-CoA carboxylase / biotin carboxylase 2: ACACB (111538813); acetyl-CoA carboxylase / biotin carboxylase 1: ACACA (111537683).
Step 2: Malonyl-CoA => Malonyl-[acyl-carrier protein]. Malonyl-CoA + Acyl-carrier protein <=> CoA + Malonyl-[acyl-carrier protein] (R01626, EC 2.3.1.39, 2.3.1.85). Catalysed by [acyl-carrier-protein] S-malonyltransferase: MCAT (111549092); fatty acid synthase, animal type: FASN.
Step 3: From the substrate of step 1: Acetyl-CoA => Acetyl-[acyl-carrier protein]. Acetyl-CoA + Acyl-carrier protein <=> CoA + Acetyl-[acyl-carrier protein] (R01624, EC 2.3.1.85). Catalysed by fatty acid synthase, animal type: FASN.
Step 4: Acetyl-[acyl-carrier protein] + Malonyl-[acyl-carrier protein] => Acetoacetyl-[acp]. Reaction R04355 (FASN, OXSM), as in step 1 of module M00083.

## Further reactions
* Hexadecanoic acid => Palmitoyl-CoA. ATP + Hexadecanoic acid + CoA <=> AMP + Palmitoyl-CoA + Diphosphate (R01280, EC 6.2.1.3). Catalysed by long-chain-fatty-acid---CoA ligase: ACSL6 (111529690), ACSL4 (111536612), ACSL5 (111538900), ACSL1 (111548484), ACSL3 (111549121); long-chain-fatty-acid---CoA ligase: ACSBG1 (111529634), ACSBG2 (111522661).
* Acyl-[acyl-carrier protein] + Malonyl-[acyl-carrier protein] => 3-Oxoacyl-[acyl-carrier protein]. Acyl-[acyl-carrier protein] + Malonyl-[acyl-carrier protein] <=> 3-Oxoacyl-[acyl-carrier protein] + CO2 + Acyl-carrier protein (R02768, EC 2.3.1.179). Catalysed by 3-oxoacyl-[acyl-carrier-protein] synthase II: OXSM.
* 3-Oxoacyl-[acyl-carrier protein] <=> (3R)-3-Hydroxyacyl-[acyl-carrier protein]. (3R)-3-Hydroxyacyl-[acyl-carrier protein] + NADP+ <=> 3-Oxoacyl-[acyl-carrier protein] + NADPH + H+ (R02767, EC 1.1.1.-). Catalysed by carbonyl reductase 4 / 3-oxoacyl-[acyl-carrier protein] reductase beta subunit: CBR4, 111537906.
* (3R)-3-Hydroxyacyl-[acyl-carrier protein] <=> trans-2,3-Dehydroacyl-[acyl-carrier protein]. (3R)-3-Hydroxyacyl-[acyl-carrier protein] <=> trans-2,3-Dehydroacyl-[acyl-carrier protein] + H2O (R10208, EC 4.2.1.-). Catalysed by 3-hydroxyacyl-thioester dehydratase, animal type: HTD2.
* trans-2,3-Dehydroacyl-[acyl-carrier protein] <=> Acyl-[acyl-carrier protein]. Acyl-[acyl-carrier protein] + NADP+ <=> trans-2,3-Dehydroacyl-[acyl-carrier protein] + NADPH + H+ (R01404, EC 1.3.1.-). Catalysed by fatty acid synthase, animal type: FASN; mitochondrial enoyl-[acyl-carrier protein] reductase / trans-2-enoyl-CoA reductase: MECR.
* Hexadecanoyl-[acp] + Malonyl-[acyl-carrier protein] => 3-Oxostearoyl-[acp]. Hexadecanoyl-[acp] + Malonyl-[acyl-carrier protein] <=> 3-Oxostearoyl-[acp] + Acyl-carrier protein + CO2 (R07762, EC 2.3.1.179). Catalysed by 3-oxoacyl-[acyl-carrier-protein] synthase II: OXSM.
* Octanoyl-[acp] => Octanoic acid. Octanoyl-[acp] + H2O <=> Acyl-carrier protein + Octanoic acid (R08157, EC 3.1.2.21). Catalysed by medium-chain acyl-[acyl-carrier-protein] hydrolase: OLAH (111550042).
* Decanoyl-[acp] => Decanoic acid. Decanoyl-[acp] + H2O <=> Acyl-carrier protein + Decanoic acid (R08158, EC 3.1.2.21). Catalysed by medium-chain acyl-[acyl-carrier-protein] hydrolase: OLAH.
* Dodecanoyl-[acyl-carrier protein] => Dodecanoic acid. Dodecanoyl-[acyl-carrier protein] + H2O <=> Acyl-carrier protein + Dodecanoic acid (R04014, EC 3.1.2.21). Catalysed by medium-chain acyl-[acyl-carrier-protein] hydrolase: OLAH.
* Tetradecanoyl-[acp] => Tetradecanoic acid. Tetradecanoyl-[acp] + H2O <=> Acyl-carrier protein + Tetradecanoic acid (R08159, EC 3.1.2.14). Catalysed by fatty acid synthase, animal type: FASN.
* Hexadecanoyl-[acp] => Hexadecanoic acid. Hexadecanoyl-[acp] + H2O <=> Acyl-carrier protein + Hexadecanoic acid (R01706, EC 2.3.1.85). Catalysed by fatty acid synthase, animal type: FASN.
* Malonyl-CoA + Acetyl-CoA => Long-chain fatty acid. Acetyl-CoA + n Malonyl-CoA + 2n NADPH + 2n H+ <=> Long-chain fatty acid + n CO2 + 2n NADP+ + (n+1) CoA + n H2O (R05188, EC 2.3.1.85). Catalysed by fatty acid synthase, animal type: FASN.
* Long-chain fatty acid => Long-chain acyl-CoA. ATP + Long-chain fatty acid + CoA <=> AMP + Diphosphate + Long-chain acyl-CoA (R00390, EC 6.2.1.3). Catalysed by long-chain-fatty-acid---CoA ligase: ACSL6, ACSL4, ACSL5, ACSL1, ACSL3; long-chain-fatty-acid---CoA ligase: ACSBG1, ACSBG2.
* Malonate => Malonyl-CoA. ATP + Malonate + CoA <=> AMP + Diphosphate + Malonyl-CoA (R12300, EC 6.2.1.76, 6.2.1.-). Catalysed by malonyl-CoA/methylmalonyl-CoA synthetase: ACSF3 (111553831).
* Long-chain acyl-[acyl-carrier protein] => Long-chain fatty acid. Long-chain acyl-[acyl-carrier protein] + H2O <=> Acyl-carrier protein + Long-chain fatty acid (R12329, EC 3.1.2.21). Catalysed by medium-chain acyl-[acyl-carrier-protein] hydrolase: OLAH.

## Other genes on the map
* HSD17B8 (111542910): estradiol 17-beta-dehydrogenase 8 [K13370; EC 1.1.1.62, 1.1.1.239]

## Compounds on the reference map, across all species
Acetyl-CoA; Malonyl-CoA; Palmitoyl-CoA; Acyl-[acyl-carrier protein]; Acyl-carrier protein; Hexadecanoic acid; Malonate; Long-chain fatty acid; 3-Oxoacyl-[acyl-carrier protein]; trans-2,3-Dehydroacyl-[acyl-carrier protein]; (9Z)-Octadecenoic acid; Oleoyl-[acyl-carrier protein]; Malonyl-[acyl-carrier protein]; (3R)-3-Hydroxyacyl-[acyl-carrier protein]; Octadecanoic acid; Decanoic acid; Dodecanoic acid; Long-chain acyl-CoA; Acetyl-[acyl-carrier protein]; Octadecanoyl-[acyl-carrier protein]; cis-Dec-3-enoyl-[acp]; But-2-enoyl-[acyl-carrier protein]; (3R)-3-Hydroxybutanoyl-[acyl-carrier protein]; (3R)-3-Hydroxydecanoyl-[acyl-carrier protein]; (3R)-3-Hydroxyoctanoyl-[acyl-carrier protein]; (3R)-3-Hydroxypalmitoyl-[acyl-carrier protein]; (3R)-3-Hydroxytetradecanoyl-[acyl-carrier protein]; Dodecanoyl-[acyl-carrier protein]; Acetoacetyl-[acp]; Butyryl-[acp]; 3-Oxohexanoyl-[acp]; (3R)-3-Hydroxyhexanoyl-[acyl-carrier protein]; trans-Hex-2-enoyl-[acp]; Hexanoyl-[acp]; 3-Oxooctanoyl-[acp]; trans-Oct-2-enoyl-[acp]; Octanoyl-[acp]; 3-Oxodecanoyl-[acp]; trans-Dec-2-enoyl-[acp]; Decanoyl-[acp]; 3-Oxododecanoyl-[acp]; (3R)-3-Hydroxydodecanoyl-[acyl-carrier protein]; trans-Dodec-2-enoyl-[acp]; 3-Oxotetradecanoyl-[acp]; trans-Tetradec-2-enoyl-[acp]; Tetradecanoyl-[acp]; 3-Oxohexadecanoyl-[acp]; trans-Hexadec-2-enoyl-[acp]; Hexadecanoyl-[acp]; Octanoic acid; Tetradecanoic acid; (9Z)-Hexadecenoic acid; 3-Oxostearoyl-[acp]; (3R)-3-Hydroxyoctadecanoyl-[acyl-carrier protein]; (2E)-Octadecenoyl-[acp]; Hexadecenoyl-[acyl-carrier protein]; Long-chain acyl-[acyl-carrier protein]; n-7 Unsaturated acyl-[acyl-carrier protein]

## Modules complete in this genome
* beta-Oxidation, acyl-CoA synthesis (M00086)
* Fatty acid biosynthesis, initiation (M00082)
* Fatty acid biosynthesis, elongation (M00083)
* Fatty acid biosynthesis in mitochondria, animals (M00873)

## Related pathways
* Citrate cycle (TCA cycle); Fatty acid elongation; Fatty acid degradation; beta-Alanine metabolism; Glycerolipid metabolism; Glycerophospholipid metabolism; Pyruvate metabolism; Lipoic acid metabolism
